L-arabinan degradation in Pedobacter antarcticus 4BY

Class: Glycan metabolism. Proteins placed by automatic annotation (unreviewed entries).

Other members. Genes: N180_10755 (A0A081PL90)
